Exopolysaccharide biosynthesis - Riemerella anatipestifer ATCC 11845 = DSM 15868
KEGG pathway rai00543
Organism: Riemerella anatipestifer ATCC 11845 = DSM 15868 (Prokaryotes > Bacteria > Bacteroidota > Riemerella)
Genes are placed on KEGG's reference pathway by orthology. The organism may not use every step.
Class: Metabolism > Glycan biosynthesis and metabolism

## Genes
  RA0C_1488: UDP-N-acetylmuramyl pentapeptide phosphotransferase/UDP-N-acetylglucosaminegene-phosphate transferase [K02851; EC 2.7.8.33, 2.7.8.35]
  RA0C_1106: membrane bound o-acyl transferase mboat family protein [K19294]
  RA0C_1103: transferase hexapeptide repeat containing protein [K00640; EC 2.3.1.30]
  RA0C_1923: serine o-acetyltransferase [K00640; EC 2.3.1.30]
